Regulon: Tp57577_TGAC_v2_gene31198 targets
Species: Trifolium pratense
Database: PlantRegMap
Method: promoter scan with the factor's binding motif, no further support

Genes with the motif in their promoter (938):
Tp57577_TGAC_v2_gene40804, Tp57577_TGAC_v2_gene12581, Tp57577_TGAC_v2_gene12101, Tp57577_TGAC_v2_gene2550, Tp57577_TGAC_v2_gene15320, Tp57577_TGAC_v2_gene40036, Tp57577_TGAC_v2_gene24971, Tp57577_TGAC_v2_gene2104, Tp57577_TGAC_v2_gene30200, Tp57577_TGAC_v2_gene1287, Tp57577_TGAC_v2_gene32116, Tp57577_TGAC_v2_gene10773, Tp57577_TGAC_v2_gene30035, Tp57577_TGAC_v2_gene30938, Tp57577_TGAC_v2_gene6260, Tp57577_TGAC_v2_gene5346, Tp57577_TGAC_v2_gene4361, Tp57577_TGAC_v2_gene7211, Tp57577_TGAC_v2_gene7017, Tp57577_TGAC_v2_gene6472, Tp57577_TGAC_v2_gene4567, Tp57577_TGAC_v2_gene26698, Tp57577_TGAC_v2_gene17267, Tp57577_TGAC_v2_gene4192, Tp57577_TGAC_v2_gene18604,
Tp57577_TGAC_v2_gene5344, Tp57577_TGAC_v2_gene40603, Tp57577_TGAC_v2_gene23741, Tp57577_TGAC_v2_gene24724, Tp57577_TGAC_v2_gene24594, Tp57577_TGAC_v2_gene25849, Tp57577_TGAC_v2_gene25338, Tp57577_TGAC_v2_gene32441, Tp57577_TGAC_v2_gene32839, Tp57577_TGAC_v2_gene9317, Tp57577_TGAC_v2_gene25651, Tp57577_TGAC_v2_gene26712, Tp57577_TGAC_v2_gene5860, Tp57577_TGAC_v2_gene28115, Tp57577_TGAC_v2_gene7529, Tp57577_TGAC_v2_gene15058, Tp57577_TGAC_v2_gene12401, Tp57577_TGAC_v2_gene13320, Tp57577_TGAC_v2_gene9460, Tp57577_TGAC_v2_gene20196, Tp57577_TGAC_v2_gene10647, Tp57577_TGAC_v2_gene2023, Tp57577_TGAC_v2_gene16984, Tp57577_TGAC_v2_gene12310, Tp57577_TGAC_v2_gene25906,
Tp57577_TGAC_v2_gene779, Tp57577_TGAC_v2_gene32654, Tp57577_TGAC_v2_gene2276, Tp57577_TGAC_v2_gene30515, Tp57577_TGAC_v2_gene2412, Tp57577_TGAC_v2_gene14970, Tp57577_TGAC_v2_gene32466, Tp57577_TGAC_v2_gene21919, Tp57577_TGAC_v2_gene30435, Tp57577_TGAC_v2_gene38590, Tp57577_TGAC_v2_gene29064, Tp57577_TGAC_v2_gene7724, Tp57577_TGAC_v2_gene21004, Tp57577_TGAC_v2_gene12623, Tp57577_TGAC_v2_gene20513, Tp57577_TGAC_v2_gene31441, Tp57577_TGAC_v2_gene12145, Tp57577_TGAC_v2_gene11755, Tp57577_TGAC_v2_gene36578, Tp57577_TGAC_v2_gene29221, Tp57577_TGAC_v2_gene19520, Tp57577_TGAC_v2_gene36946, Tp57577_TGAC_v2_gene18321, Tp57577_TGAC_v2_gene23057, Tp57577_TGAC_v2_gene25178,
Tp57577_TGAC_v2_gene8754, Tp57577_TGAC_v2_gene23743, Tp57577_TGAC_v2_gene12117, Tp57577_TGAC_v2_gene22578, Tp57577_TGAC_v2_gene2003, Tp57577_TGAC_v2_gene8209, Tp57577_TGAC_v2_gene31390, Tp57577_TGAC_v2_gene38503, Tp57577_TGAC_v2_gene14784, Tp57577_TGAC_v2_gene38512, Tp57577_TGAC_v2_gene9098, Tp57577_TGAC_v2_gene29771, Tp57577_TGAC_v2_gene2488, Tp57577_TGAC_v2_gene9013, Tp57577_TGAC_v2_gene24387, Tp57577_TGAC_v2_gene5487, Tp57577_TGAC_v2_gene31528, Tp57577_TGAC_v2_gene18633, Tp57577_TGAC_v2_gene14109, Tp57577_TGAC_v2_gene4252, Tp57577_TGAC_v2_gene28703, Tp57577_TGAC_v2_gene28559, Tp57577_TGAC_v2_gene1729, Tp57577_TGAC_v2_gene34135, Tp57577_TGAC_v2_gene2778,
Tp57577_TGAC_v2_gene38474, Tp57577_TGAC_v2_gene24163, Tp57577_TGAC_v2_gene28840, Tp57577_TGAC_v2_gene10097, Tp57577_TGAC_v2_gene14769, Tp57577_TGAC_v2_gene10007, Tp57577_TGAC_v2_gene9209, Tp57577_TGAC_v2_gene28942, Tp57577_TGAC_v2_gene36379, Tp57577_TGAC_v2_gene4308, Tp57577_TGAC_v2_gene28725, Tp57577_TGAC_v2_gene18969, Tp57577_TGAC_v2_gene37643, Tp57577_TGAC_v2_gene31908, Tp57577_TGAC_v2_gene38494, Tp57577_TGAC_v2_gene11805, Tp57577_TGAC_v2_gene6581, Tp57577_TGAC_v2_gene8792, Tp57577_TGAC_v2_gene27199, Tp57577_TGAC_v2_gene18818, Tp57577_TGAC_v2_gene33263, Tp57577_TGAC_v2_gene14926, Tp57577_TGAC_v2_gene4111, Tp57577_TGAC_v2_gene3129, Tp57577_TGAC_v2_gene22713,
Tp57577_TGAC_v2_gene28322, Tp57577_TGAC_v2_gene535, Tp57577_TGAC_v2_gene8837, Tp57577_TGAC_v2_gene8434, Tp57577_TGAC_v2_gene5308, Tp57577_TGAC_v2_gene16041, Tp57577_TGAC_v2_gene18183, Tp57577_TGAC_v2_gene14644, Tp57577_TGAC_v2_gene18626, Tp57577_TGAC_v2_gene8609, Tp57577_TGAC_v2_gene21255, Tp57577_TGAC_v2_gene4507, Tp57577_TGAC_v2_gene31785, Tp57577_TGAC_v2_gene10913, Tp57577_TGAC_v2_gene32867, Tp57577_TGAC_v2_gene20090, Tp57577_TGAC_v2_gene35822, Tp57577_TGAC_v2_gene30226, Tp57577_TGAC_v2_gene19393, Tp57577_TGAC_v2_gene33723, Tp57577_TGAC_v2_gene23542, Tp57577_TGAC_v2_gene13882, Tp57577_TGAC_v2_gene11710, Tp57577_TGAC_v2_gene28311, Tp57577_TGAC_v2_gene5011,
Tp57577_TGAC_v2_gene8564, Tp57577_TGAC_v2_gene15489, Tp57577_TGAC_v2_gene25415, Tp57577_TGAC_v2_gene28541, Tp57577_TGAC_v2_gene12635, Tp57577_TGAC_v2_gene10907, Tp57577_TGAC_v2_gene29830, Tp57577_TGAC_v2_gene38134, Tp57577_TGAC_v2_gene31440, Tp57577_TGAC_v2_gene19966, Tp57577_TGAC_v2_gene15613, Tp57577_TGAC_v2_gene35672, Tp57577_TGAC_v2_gene24508, Tp57577_TGAC_v2_gene35910, Tp57577_TGAC_v2_gene645, Tp57577_TGAC_v2_gene15567, Tp57577_TGAC_v2_gene1524, Tp57577_TGAC_v2_gene26312, Tp57577_TGAC_v2_gene19253, Tp57577_TGAC_v2_gene26170, Tp57577_TGAC_v2_gene10950, Tp57577_TGAC_v2_gene24070, Tp57577_TGAC_v2_gene11302, Tp57577_TGAC_v2_gene2338, Tp57577_TGAC_v2_gene38414,
Tp57577_TGAC_v2_gene33951, Tp57577_TGAC_v2_gene5076, Tp57577_TGAC_v2_gene16572, Tp57577_TGAC_v2_gene4819, Tp57577_TGAC_v2_gene5195, Tp57577_TGAC_v2_gene16064, Tp57577_TGAC_v2_gene38882, Tp57577_TGAC_v2_gene25189, Tp57577_TGAC_v2_gene28860, Tp57577_TGAC_v2_gene23619, Tp57577_TGAC_v2_gene38984, Tp57577_TGAC_v2_gene14957, Tp57577_TGAC_v2_gene28362, Tp57577_TGAC_v2_gene6050, Tp57577_TGAC_v2_gene30686, Tp57577_TGAC_v2_gene14361, Tp57577_TGAC_v2_gene14697, Tp57577_TGAC_v2_gene16698, Tp57577_TGAC_v2_gene34791, Tp57577_TGAC_v2_gene30411, Tp57577_TGAC_v2_gene8162, Tp57577_TGAC_v2_gene38036, Tp57577_TGAC_v2_gene2868, Tp57577_TGAC_v2_gene10481, Tp57577_TGAC_v2_gene24600,
Tp57577_TGAC_v2_gene34667, Tp57577_TGAC_v2_gene6760, Tp57577_TGAC_v2_gene23575, Tp57577_TGAC_v2_gene12270, Tp57577_TGAC_v2_gene8233, Tp57577_TGAC_v2_gene1908, Tp57577_TGAC_v2_gene32963, Tp57577_TGAC_v2_gene14054, Tp57577_TGAC_v2_gene8226, Tp57577_TGAC_v2_gene10009, Tp57577_TGAC_v2_gene8907, Tp57577_TGAC_v2_gene5514, Tp57577_TGAC_v2_gene678, Tp57577_TGAC_v2_gene39089, Tp57577_TGAC_v2_gene7744, Tp57577_TGAC_v2_gene5494, Tp57577_TGAC_v2_gene24145, Tp57577_TGAC_v2_gene28240, Tp57577_TGAC_v2_gene2280, Tp57577_TGAC_v2_gene25839, Tp57577_TGAC_v2_gene31452, Tp57577_TGAC_v2_gene14437, Tp57577_TGAC_v2_gene9064, Tp57577_TGAC_v2_gene5501, Tp57577_TGAC_v2_gene2900,
Tp57577_TGAC_v2_gene3789, Tp57577_TGAC_v2_gene25402, Tp57577_TGAC_v2_gene6233, Tp57577_TGAC_v2_gene11938, Tp57577_TGAC_v2_gene13021, Tp57577_TGAC_v2_gene11797, Tp57577_TGAC_v2_gene8368, Tp57577_TGAC_v2_gene33425, Tp57577_TGAC_v2_gene23213, Tp57577_TGAC_v2_gene5791, Tp57577_TGAC_v2_gene2932, Tp57577_TGAC_v2_gene11486, Tp57577_TGAC_v2_gene19771, Tp57577_TGAC_v2_gene21461, Tp57577_TGAC_v2_gene27947, Tp57577_TGAC_v2_gene1487, Tp57577_TGAC_v2_gene36764, Tp57577_TGAC_v2_gene3193, Tp57577_TGAC_v2_gene15124, Tp57577_TGAC_v2_gene26322, Tp57577_TGAC_v2_gene9985, Tp57577_TGAC_v2_gene35757, Tp57577_TGAC_v2_gene35128, Tp57577_TGAC_v2_gene28211, Tp57577_TGAC_v2_gene24656,
Tp57577_TGAC_v2_gene406, Tp57577_TGAC_v2_gene11822, Tp57577_TGAC_v2_gene23193, Tp57577_TGAC_v2_gene18205, Tp57577_TGAC_v2_gene37853, Tp57577_TGAC_v2_gene27549, Tp57577_TGAC_v2_gene19973, Tp57577_TGAC_v2_gene21073, Tp57577_TGAC_v2_gene10001, Tp57577_TGAC_v2_gene23322, Tp57577_TGAC_v2_gene10851, Tp57577_TGAC_v2_gene12514, Tp57577_TGAC_v2_gene30683, Tp57577_TGAC_v2_gene3506, Tp57577_TGAC_v2_gene21599, Tp57577_TGAC_v2_gene27565, Tp57577_TGAC_v2_gene3200, Tp57577_TGAC_v2_gene17580, Tp57577_TGAC_v2_gene8625, Tp57577_TGAC_v2_gene15152, Tp57577_TGAC_v2_gene18840, Tp57577_TGAC_v2_gene37783, Tp57577_TGAC_v2_gene32787, Tp57577_TGAC_v2_gene36554, Tp57577_TGAC_v2_gene2757,
Tp57577_TGAC_v2_gene24270, Tp57577_TGAC_v2_gene37180, Tp57577_TGAC_v2_gene25521, Tp57577_TGAC_v2_gene11197, Tp57577_TGAC_v2_gene37060, Tp57577_TGAC_v2_gene197, Tp57577_TGAC_v2_gene19709, Tp57577_TGAC_v2_gene29942, Tp57577_TGAC_v2_gene33471, Tp57577_TGAC_v2_gene15060, Tp57577_TGAC_v2_gene26446, Tp57577_TGAC_v2_gene28436, Tp57577_TGAC_v2_gene31086, Tp57577_TGAC_v2_gene29681, Tp57577_TGAC_v2_gene5473, Tp57577_TGAC_v2_gene16921, Tp57577_TGAC_v2_gene22507, Tp57577_TGAC_v2_gene1297, Tp57577_TGAC_v2_gene2259, Tp57577_TGAC_v2_gene3764, Tp57577_TGAC_v2_gene6244, Tp57577_TGAC_v2_gene14020, Tp57577_TGAC_v2_gene25089, Tp57577_TGAC_v2_gene32108, Tp57577_TGAC_v2_gene31113,
Tp57577_TGAC_v2_gene20150, Tp57577_TGAC_v2_gene29632, Tp57577_TGAC_v2_gene11182, Tp57577_TGAC_v2_gene21825, Tp57577_TGAC_v2_gene22571, Tp57577_TGAC_v2_gene25577, Tp57577_TGAC_v2_gene6162, Tp57577_TGAC_v2_gene38409, Tp57577_TGAC_v2_gene21691, Tp57577_TGAC_v2_gene18555, Tp57577_TGAC_v2_gene1700, Tp57577_TGAC_v2_gene27051, Tp57577_TGAC_v2_gene18740, Tp57577_TGAC_v2_gene34967, Tp57577_TGAC_v2_gene22299, Tp57577_TGAC_v2_gene30422, Tp57577_TGAC_v2_gene5129, Tp57577_TGAC_v2_gene33595, Tp57577_TGAC_v2_gene9616, Tp57577_TGAC_v2_gene4991, Tp57577_TGAC_v2_gene9505, Tp57577_TGAC_v2_gene2548, Tp57577_TGAC_v2_gene17376, Tp57577_TGAC_v2_gene21840, Tp57577_TGAC_v2_gene33945,
Tp57577_TGAC_v2_gene10461, Tp57577_TGAC_v2_gene21390, Tp57577_TGAC_v2_gene27284, Tp57577_TGAC_v2_gene26365, Tp57577_TGAC_v2_gene13654, Tp57577_TGAC_v2_gene5266, Tp57577_TGAC_v2_gene22771, Tp57577_TGAC_v2_gene3368, Tp57577_TGAC_v2_gene17776, Tp57577_TGAC_v2_gene39367, Tp57577_TGAC_v2_gene6976, Tp57577_TGAC_v2_gene18854, Tp57577_TGAC_v2_gene36761, Tp57577_TGAC_v2_gene8201, Tp57577_TGAC_v2_gene16745, Tp57577_TGAC_v2_gene40537, Tp57577_TGAC_v2_gene27499, Tp57577_TGAC_v2_gene21605, Tp57577_TGAC_v2_gene18886, Tp57577_TGAC_v2_gene18889, Tp57577_TGAC_v2_gene39014, Tp57577_TGAC_v2_gene18914, Tp57577_TGAC_v2_gene22508, Tp57577_TGAC_v2_gene2982, Tp57577_TGAC_v2_gene19470,
Tp57577_TGAC_v2_gene27509, Tp57577_TGAC_v2_gene8560, Tp57577_TGAC_v2_gene1972, Tp57577_TGAC_v2_gene948, Tp57577_TGAC_v2_gene27358, Tp57577_TGAC_v2_gene33468, Tp57577_TGAC_v2_gene31174, Tp57577_TGAC_v2_gene24331, Tp57577_TGAC_v2_gene25053, Tp57577_TGAC_v2_gene28798, Tp57577_TGAC_v2_gene37423, Tp57577_TGAC_v2_gene12890, Tp57577_TGAC_v2_gene39955, Tp57577_TGAC_v2_gene14269, Tp57577_TGAC_v2_gene5315, Tp57577_TGAC_v2_gene16548, Tp57577_TGAC_v2_gene7642, Tp57577_TGAC_v2_gene26627, Tp57577_TGAC_v2_gene13987, Tp57577_TGAC_v2_gene7599, Tp57577_TGAC_v2_gene32305, Tp57577_TGAC_v2_gene19232, Tp57577_TGAC_v2_gene38700, Tp57577_TGAC_v2_gene3112, Tp57577_TGAC_v2_gene17400,
Tp57577_TGAC_v2_gene11916, Tp57577_TGAC_v2_gene19198, Tp57577_TGAC_v2_gene31702, Tp57577_TGAC_v2_gene1387, Tp57577_TGAC_v2_gene32653, Tp57577_TGAC_v2_gene4846, Tp57577_TGAC_v2_gene30464, Tp57577_TGAC_v2_gene27033, Tp57577_TGAC_v2_gene31026, Tp57577_TGAC_v2_gene8888, Tp57577_TGAC_v2_gene20779, Tp57577_TGAC_v2_gene1216, Tp57577_TGAC_v2_gene15373, Tp57577_TGAC_v2_gene40447, Tp57577_TGAC_v2_gene36699, Tp57577_TGAC_v2_gene10431, Tp57577_TGAC_v2_gene6360, Tp57577_TGAC_v2_gene23572, Tp57577_TGAC_v2_gene6940, Tp57577_TGAC_v2_gene36290, Tp57577_TGAC_v2_gene32797, Tp57577_TGAC_v2_gene13269, Tp57577_TGAC_v2_gene12364, Tp57577_TGAC_v2_gene21731, Tp57577_TGAC_v2_gene17220,
Tp57577_TGAC_v2_gene10526, Tp57577_TGAC_v2_gene35821, Tp57577_TGAC_v2_gene37784, Tp57577_TGAC_v2_gene15344, Tp57577_TGAC_v2_gene35834, Tp57577_TGAC_v2_gene21954, Tp57577_TGAC_v2_gene35875, Tp57577_TGAC_v2_gene20039, Tp57577_TGAC_v2_gene31347, Tp57577_TGAC_v2_gene7185, Tp57577_TGAC_v2_gene30461, Tp57577_TGAC_v2_gene37992, Tp57577_TGAC_v2_gene30827, Tp57577_TGAC_v2_gene35860, Tp57577_TGAC_v2_gene5461, Tp57577_TGAC_v2_gene3514, Tp57577_TGAC_v2_gene19993, Tp57577_TGAC_v2_gene7180, Tp57577_TGAC_v2_gene32405, Tp57577_TGAC_v2_gene30740, Tp57577_TGAC_v2_gene23077, Tp57577_TGAC_v2_gene1132, Tp57577_TGAC_v2_gene22436, Tp57577_TGAC_v2_gene3608, Tp57577_TGAC_v2_gene11343,
Tp57577_TGAC_v2_gene18616, Tp57577_TGAC_v2_gene28341, Tp57577_TGAC_v2_gene25984, Tp57577_TGAC_v2_gene16790, Tp57577_TGAC_v2_gene38217, Tp57577_TGAC_v2_gene24354, Tp57577_TGAC_v2_gene37127, Tp57577_TGAC_v2_gene38659, Tp57577_TGAC_v2_gene16171, Tp57577_TGAC_v2_gene1851, Tp57577_TGAC_v2_gene19863, Tp57577_TGAC_v2_gene17710, Tp57577_TGAC_v2_gene4668, Tp57577_TGAC_v2_gene24711, Tp57577_TGAC_v2_gene2098, Tp57577_TGAC_v2_gene8129, Tp57577_TGAC_v2_gene3752, Tp57577_TGAC_v2_gene5316, Tp57577_TGAC_v2_gene24851, Tp57577_TGAC_v2_gene4081, Tp57577_TGAC_v2_gene28671, Tp57577_TGAC_v2_gene27758, Tp57577_TGAC_v2_gene36190, Tp57577_TGAC_v2_gene31075, Tp57577_TGAC_v2_gene11857,
Tp57577_TGAC_v2_gene2039, Tp57577_TGAC_v2_gene37906, Tp57577_TGAC_v2_gene5485, Tp57577_TGAC_v2_gene2962, Tp57577_TGAC_v2_gene22218, Tp57577_TGAC_v2_gene3352, Tp57577_TGAC_v2_gene34301, Tp57577_TGAC_v2_gene18848, Tp57577_TGAC_v2_gene3153, Tp57577_TGAC_v2_gene1814, Tp57577_TGAC_v2_gene16215, Tp57577_TGAC_v2_gene11792, Tp57577_TGAC_v2_gene27680, Tp57577_TGAC_v2_gene26557, Tp57577_TGAC_v2_gene18484, Tp57577_TGAC_v2_gene17665, Tp57577_TGAC_v2_gene26084, Tp57577_TGAC_v2_gene18913, Tp57577_TGAC_v2_gene26097, Tp57577_TGAC_v2_gene22955, Tp57577_TGAC_v2_gene20272, Tp57577_TGAC_v2_gene34372, Tp57577_TGAC_v2_gene27868, Tp57577_TGAC_v2_gene5622, Tp57577_TGAC_v2_gene40866,
Tp57577_TGAC_v2_gene1966, Tp57577_TGAC_v2_gene37376, Tp57577_TGAC_v2_gene3145, Tp57577_TGAC_v2_gene21680, Tp57577_TGAC_v2_gene35358, Tp57577_TGAC_v2_gene38400, Tp57577_TGAC_v2_gene28522, Tp57577_TGAC_v2_gene13744, Tp57577_TGAC_v2_gene751, Tp57577_TGAC_v2_gene611, Tp57577_TGAC_v2_gene13081, Tp57577_TGAC_v2_gene14170, Tp57577_TGAC_v2_gene3407, Tp57577_TGAC_v2_gene39471, Tp57577_TGAC_v2_gene12820, Tp57577_TGAC_v2_gene3327, Tp57577_TGAC_v2_gene6529, Tp57577_TGAC_v2_gene36953, Tp57577_TGAC_v2_gene24577, Tp57577_TGAC_v2_gene22422, Tp57577_TGAC_v2_gene30418, Tp57577_TGAC_v2_gene26190, Tp57577_TGAC_v2_gene40445, Tp57577_TGAC_v2_gene14676, Tp57577_TGAC_v2_gene19288,
Tp57577_TGAC_v2_gene19942, Tp57577_TGAC_v2_gene39, Tp57577_TGAC_v2_gene9830, Tp57577_TGAC_v2_gene17604, Tp57577_TGAC_v2_gene24547, Tp57577_TGAC_v2_gene6193, Tp57577_TGAC_v2_gene15615, Tp57577_TGAC_v2_gene27864, Tp57577_TGAC_v2_gene4499, Tp57577_TGAC_v2_gene30218, Tp57577_TGAC_v2_gene29256, Tp57577_TGAC_v2_gene331, Tp57577_TGAC_v2_gene27786, Tp57577_TGAC_v2_gene8230, Tp57577_TGAC_v2_gene30229, Tp57577_TGAC_v2_gene30614, Tp57577_TGAC_v2_gene25745, Tp57577_TGAC_v2_gene33251, Tp57577_TGAC_v2_gene11516, Tp57577_TGAC_v2_gene26223, Tp57577_TGAC_v2_gene18311, Tp57577_TGAC_v2_gene31497, Tp57577_TGAC_v2_gene25938, Tp57577_TGAC_v2_gene5598, Tp57577_TGAC_v2_gene22805,
Tp57577_TGAC_v2_gene3743, Tp57577_TGAC_v2_gene18935, Tp57577_TGAC_v2_gene19349, Tp57577_TGAC_v2_gene31156, Tp57577_TGAC_v2_gene38868, Tp57577_TGAC_v2_gene26180, Tp57577_TGAC_v2_gene33710, Tp57577_TGAC_v2_gene12308, Tp57577_TGAC_v2_gene10888, Tp57577_TGAC_v2_gene34196, Tp57577_TGAC_v2_gene17891, Tp57577_TGAC_v2_gene5638, Tp57577_TGAC_v2_gene5595, Tp57577_TGAC_v2_gene22240, Tp57577_TGAC_v2_gene19351, Tp57577_TGAC_v2_gene39484, Tp57577_TGAC_v2_gene9852, Tp57577_TGAC_v2_gene15049, Tp57577_TGAC_v2_gene38144, Tp57577_TGAC_v2_gene16484, Tp57577_TGAC_v2_gene2454, Tp57577_TGAC_v2_gene1817, Tp57577_TGAC_v2_gene13304, Tp57577_TGAC_v2_gene9141, Tp57577_TGAC_v2_gene25032,
Tp57577_TGAC_v2_gene39090, Tp57577_TGAC_v2_gene2335, Tp57577_TGAC_v2_gene35248, Tp57577_TGAC_v2_gene4476, Tp57577_TGAC_v2_gene3688, Tp57577_TGAC_v2_gene22420, Tp57577_TGAC_v2_gene8319, Tp57577_TGAC_v2_gene15875, Tp57577_TGAC_v2_gene15112, Tp57577_TGAC_v2_gene18697, Tp57577_TGAC_v2_gene16947, Tp57577_TGAC_v2_gene25186, Tp57577_TGAC_v2_gene35823, Tp57577_TGAC_v2_gene35972, Tp57577_TGAC_v2_gene5986, Tp57577_TGAC_v2_gene36663, Tp57577_TGAC_v2_gene15061, Tp57577_TGAC_v2_gene34408, Tp57577_TGAC_v2_gene1187, Tp57577_TGAC_v2_gene4159, Tp57577_TGAC_v2_gene39934, Tp57577_TGAC_v2_gene22463, Tp57577_TGAC_v2_gene27793, Tp57577_TGAC_v2_gene23650, Tp57577_TGAC_v2_gene4389,
Tp57577_TGAC_v2_gene10858, Tp57577_TGAC_v2_gene598, Tp57577_TGAC_v2_gene15580, Tp57577_TGAC_v2_gene19790, Tp57577_TGAC_v2_gene27163, Tp57577_TGAC_v2_gene37242, Tp57577_TGAC_v2_gene28594, Tp57577_TGAC_v2_gene38960, Tp57577_TGAC_v2_gene19740, Tp57577_TGAC_v2_gene38802, Tp57577_TGAC_v2_gene33655, Tp57577_TGAC_v2_gene39721, Tp57577_TGAC_v2_gene13083, Tp57577_TGAC_v2_gene12787, Tp57577_TGAC_v2_gene5871, Tp57577_TGAC_v2_gene32658, Tp57577_TGAC_v2_gene17062, Tp57577_TGAC_v2_gene36865, Tp57577_TGAC_v2_gene12191, Tp57577_TGAC_v2_gene28412, Tp57577_TGAC_v2_gene3168, Tp57577_TGAC_v2_gene33176, Tp57577_TGAC_v2_gene33240, Tp57577_TGAC_v2_gene35442, Tp57577_TGAC_v2_gene34919,
Tp57577_TGAC_v2_gene17196, Tp57577_TGAC_v2_gene27325, Tp57577_TGAC_v2_gene155, Tp57577_TGAC_v2_gene6607, Tp57577_TGAC_v2_gene2524, Tp57577_TGAC_v2_gene22323, Tp57577_TGAC_v2_gene10000, Tp57577_TGAC_v2_gene36386, Tp57577_TGAC_v2_gene8280, Tp57577_TGAC_v2_gene32350, Tp57577_TGAC_v2_gene32649, Tp57577_TGAC_v2_gene17449, Tp57577_TGAC_v2_gene5863, Tp57577_TGAC_v2_gene38413, Tp57577_TGAC_v2_gene12878, Tp57577_TGAC_v2_gene23448, Tp57577_TGAC_v2_gene4514, Tp57577_TGAC_v2_gene32893, Tp57577_TGAC_v2_gene20175, Tp57577_TGAC_v2_gene23565, Tp57577_TGAC_v2_gene28711, Tp57577_TGAC_v2_gene39681, Tp57577_TGAC_v2_gene24880, Tp57577_TGAC_v2_gene5341, Tp57577_TGAC_v2_gene32607,
Tp57577_TGAC_v2_gene38391, lipase, Tp57577_TGAC_v2_gene35343, Tp57577_TGAC_v2_gene23323, Tp57577_TGAC_v2_gene29046, Tp57577_TGAC_v2_gene34823, Tp57577_TGAC_v2_gene21934, Tp57577_TGAC_v2_gene29400, Tp57577_TGAC_v2_gene5251, Tp57577_TGAC_v2_gene25585, Tp57577_TGAC_v2_gene24115, Tp57577_TGAC_v2_gene30905, Tp57577_TGAC_v2_gene17469, Tp57577_TGAC_v2_gene24296, Tp57577_TGAC_v2_gene28084, Tp57577_TGAC_v2_gene5320, Tp57577_TGAC_v2_gene37715, Tp57577_TGAC_v2_gene13618, Tp57577_TGAC_v2_gene13998, Tp57577_TGAC_v2_gene10378, Tp57577_TGAC_v2_gene37696, Tp57577_TGAC_v2_gene19479, Tp57577_TGAC_v2_gene33593, Tp57577_TGAC_v2_gene31801, Tp57577_TGAC_v2_gene36090,
Tp57577_TGAC_v2_gene8759, Tp57577_TGAC_v2_gene20222, Tp57577_TGAC_v2_gene32745, Tp57577_TGAC_v2_gene35825, Tp57577_TGAC_v2_gene24297, Tp57577_TGAC_v2_gene5240, Tp57577_TGAC_v2_gene27897, Tp57577_TGAC_v2_gene15587, Tp57577_TGAC_v2_gene8260, Tp57577_TGAC_v2_gene21963, Tp57577_TGAC_v2_gene11449, Tp57577_TGAC_v2_gene17101, Tp57577_TGAC_v2_gene6443, Tp57577_TGAC_v2_gene38782, Tp57577_TGAC_v2_gene10675, Tp57577_TGAC_v2_gene32513, Tp57577_TGAC_v2_gene14377, Tp57577_TGAC_v2_gene18494, Tp57577_TGAC_v2_gene16303, Tp57577_TGAC_v2_gene5919, Tp57577_TGAC_v2_gene25062, Tp57577_TGAC_v2_gene30505, Tp57577_TGAC_v2_gene32562, Tp57577_TGAC_v2_gene26523, Tp57577_TGAC_v2_gene333,
Tp57577_TGAC_v2_gene28374, Tp57577_TGAC_v2_gene34662, Tp57577_TGAC_v2_gene5126, Tp57577_TGAC_v2_gene27326, Tp57577_TGAC_v2_gene18004, Tp57577_TGAC_v2_gene2444, Tp57577_TGAC_v2_gene27731, Tp57577_TGAC_v2_gene14919, Tp57577_TGAC_v2_gene10757, Tp57577_TGAC_v2_gene6916, Tp57577_TGAC_v2_gene15144, Tp57577_TGAC_v2_gene2837, Tp57577_TGAC_v2_gene6982, Tp57577_TGAC_v2_gene31626, Tp57577_TGAC_v2_gene25589, Tp57577_TGAC_v2_gene31537, Tp57577_TGAC_v2_gene37195, Tp57577_TGAC_v2_gene17930, Tp57577_TGAC_v2_gene4798, Tp57577_TGAC_v2_gene28812, Tp57577_TGAC_v2_gene37973, Tp57577_TGAC_v2_gene22645, Tp57577_TGAC_v2_gene34334, Tp57577_TGAC_v2_gene20042, Tp57577_TGAC_v2_gene8975,
Tp57577_TGAC_v2_gene2020, Tp57577_TGAC_v2_gene34871, Tp57577_TGAC_v2_gene28144, Tp57577_TGAC_v2_gene33816, Tp57577_TGAC_v2_gene5082, Tp57577_TGAC_v2_gene34637, Tp57577_TGAC_v2_gene2308, Tp57577_TGAC_v2_gene16405, Tp57577_TGAC_v2_gene22033, Tp57577_TGAC_v2_gene18157, Tp57577_TGAC_v2_gene29333, Tp57577_TGAC_v2_gene34547, Tp57577_TGAC_v2_gene16908, Tp57577_TGAC_v2_gene1751, Tp57577_TGAC_v2_gene27835, Tp57577_TGAC_v2_gene2224, Tp57577_TGAC_v2_gene34216, Tp57577_TGAC_v2_gene8558, Tp57577_TGAC_v2_gene4040, Tp57577_TGAC_v2_gene9685, Tp57577_TGAC_v2_gene36760, Tp57577_TGAC_v2_gene13368, Tp57577_TGAC_v2_gene16340, Tp57577_TGAC_v2_gene32599, Tp57577_TGAC_v2_gene7729,
Tp57577_TGAC_v2_gene37893, Tp57577_TGAC_v2_gene1420, Tp57577_TGAC_v2_gene36936, Tp57577_TGAC_v2_gene26425, Tp57577_TGAC_v2_gene26032, Tp57577_TGAC_v2_gene11585, Tp57577_TGAC_v2_gene12991, Tp57577_TGAC_v2_gene17650, Tp57577_TGAC_v2_gene37568, Tp57577_TGAC_v2_gene1376, Tp57577_TGAC_v2_gene37419, Tp57577_TGAC_v2_gene27456, Tp57577_TGAC_v2_gene10205, Tp57577_TGAC_v2_gene37602, Tp57577_TGAC_v2_gene15358, Tp57577_TGAC_v2_gene28171, Tp57577_TGAC_v2_gene1880, Tp57577_TGAC_v2_gene5771, Tp57577_TGAC_v2_gene24506, Tp57577_TGAC_v2_gene15014, Tp57577_TGAC_v2_gene35751, Tp57577_TGAC_v2_gene135, Tp57577_TGAC_v2_gene1630, Tp57577_TGAC_v2_gene26056, Tp57577_TGAC_v2_gene3234,
Tp57577_TGAC_v2_gene12554, Tp57577_TGAC_v2_gene6908, Tp57577_TGAC_v2_gene31780, Tp57577_TGAC_v2_gene21220, Tp57577_TGAC_v2_gene21324, Tp57577_TGAC_v2_gene23967, Tp57577_TGAC_v2_gene16159, Tp57577_TGAC_v2_gene32122, Tp57577_TGAC_v2_gene3122, Tp57577_TGAC_v2_gene30487, Tp57577_TGAC_v2_gene9084, Tp57577_TGAC_v2_gene30151, Tp57577_TGAC_v2_gene14405, Tp57577_TGAC_v2_gene28433, Tp57577_TGAC_v2_gene3871, Tp57577_TGAC_v2_gene12311, Tp57577_TGAC_v2_gene15761, Tp57577_TGAC_v2_gene30696, Tp57577_TGAC_v2_gene19338, Tp57577_TGAC_v2_gene12434, Tp57577_TGAC_v2_gene1009, Tp57577_TGAC_v2_gene30514, Tp57577_TGAC_v2_gene4747, Tp57577_TGAC_v2_gene31587, Tp57577_TGAC_v2_gene4106,
Tp57577_TGAC_v2_gene5770, Tp57577_TGAC_v2_gene8399, Tp57577_TGAC_v2_gene25937, Tp57577_TGAC_v2_gene23074, Tp57577_TGAC_v2_gene33806, Tp57577_TGAC_v2_gene8305, Tp57577_TGAC_v2_gene32948, Tp57577_TGAC_v2_gene38007, Tp57577_TGAC_v2_gene26554, Tp57577_TGAC_v2_gene18726, Tp57577_TGAC_v2_gene28428, Tp57577_TGAC_v2_gene14150, Tp57577_TGAC_v2_gene17147, Tp57577_TGAC_v2_gene12137, Tp57577_TGAC_v2_gene15347, Tp57577_TGAC_v2_gene16282, Tp57577_TGAC_v2_gene6018, Tp57577_TGAC_v2_gene20832, Tp57577_TGAC_v2_gene5259, Tp57577_TGAC_v2_gene37693, Tp57577_TGAC_v2_gene6038, Tp57577_TGAC_v2_gene21059, Tp57577_TGAC_v2_gene7817, Tp57577_TGAC_v2_gene21566, Tp57577_TGAC_v2_gene35772,
Tp57577_TGAC_v2_gene24861, Tp57577_TGAC_v2_gene32897, Tp57577_TGAC_v2_gene33619, Tp57577_TGAC_v2_gene32932, Tp57577_TGAC_v2_gene27400, Tp57577_TGAC_v2_gene13900, Tp57577_TGAC_v2_gene34586, Tp57577_TGAC_v2_gene37818, Tp57577_TGAC_v2_gene33736, Tp57577_TGAC_v2_gene40642, Tp57577_TGAC_v2_gene35395, Tp57577_TGAC_v2_gene1941, Tp57577_TGAC_v2_gene974, Tp57577_TGAC_v2_gene9936, Tp57577_TGAC_v2_gene8693, Tp57577_TGAC_v2_gene196, Tp57577_TGAC_v2_gene33193, Tp57577_TGAC_v2_gene38379, Tp57577_TGAC_v2_gene29680, Tp57577_TGAC_v2_gene18870, Tp57577_TGAC_v2_gene39006, Tp57577_TGAC_v2_gene33502, Tp57577_TGAC_v2_gene20757, Tp57577_TGAC_v2_gene25857, Tp57577_TGAC_v2_gene7106,
Tp57577_TGAC_v2_gene10254, Tp57577_TGAC_v2_gene12444, Tp57577_TGAC_v2_gene1820, Tp57577_TGAC_v2_gene25300, Tp57577_TGAC_v2_gene28794, Tp57577_TGAC_v2_gene24108, Tp57577_TGAC_v2_gene23810, Tp57577_TGAC_v2_gene23541, Tp57577_TGAC_v2_gene3273, Tp57577_TGAC_v2_gene19568, Tp57577_TGAC_v2_gene39531, Tp57577_TGAC_v2_gene37148, Tp57577_TGAC_v2_gene7585, Tp57577_TGAC_v2_gene39407, Tp57577_TGAC_v2_gene18832, Tp57577_TGAC_v2_gene26109, Tp57577_TGAC_v2_gene14721, Tp57577_TGAC_v2_gene30178, Tp57577_TGAC_v2_gene34081, Tp57577_TGAC_v2_gene6109, Tp57577_TGAC_v2_gene8572, Tp57577_TGAC_v2_gene16388, Tp57577_TGAC_v2_gene2136, Tp57577_TGAC_v2_gene26834, Tp57577_TGAC_v2_gene32986,
Tp57577_TGAC_v2_gene26437, Tp57577_TGAC_v2_gene34995, Tp57577_TGAC_v2_gene16719, Tp57577_TGAC_v2_gene2013, Tp57577_TGAC_v2_gene26518, Tp57577_TGAC_v2_gene28935, Tp57577_TGAC_v2_gene37846, Tp57577_TGAC_v2_gene33470, Tp57577_TGAC_v2_gene1514, Tp57577_TGAC_v2_gene13942, Tp57577_TGAC_v2_gene37885, Tp57577_TGAC_v2_gene32537, Tp57577_TGAC_v2_gene22563, Tp57577_TGAC_v2_gene36647, Tp57577_TGAC_v2_gene20564, Tp57577_TGAC_v2_gene32206, Tp57577_TGAC_v2_gene29092, Tp57577_TGAC_v2_gene3410, Tp57577_TGAC_v2_gene32542, Tp57577_TGAC_v2_gene8859, Tp57577_TGAC_v2_gene14370, Tp57577_TGAC_v2_gene28643, Tp57577_TGAC_v2_gene31315, Tp57577_TGAC_v2_gene17194, Tp57577_TGAC_v2_gene28555,
Tp57577_TGAC_v2_gene37773, Tp57577_TGAC_v2_gene26717, Tp57577_TGAC_v2_gene21469, Tp57577_TGAC_v2_gene6495, Tp57577_TGAC_v2_gene9193, Tp57577_TGAC_v2_gene6971, Tp57577_TGAC_v2_gene19671, Tp57577_TGAC_v2_gene30739, Tp57577_TGAC_v2_gene38578, Tp57577_TGAC_v2_gene33376, Tp57577_TGAC_v2_gene25349, Tp57577_TGAC_v2_gene26438, Tp57577_TGAC_v2_gene40607, Tp57577_TGAC_v2_gene19466, Tp57577_TGAC_v2_gene26610, Tp57577_TGAC_v2_gene14600, Tp57577_TGAC_v2_gene27027, Tp57577_TGAC_v2_gene6613, Tp57577_TGAC_v2_gene19424, Tp57577_TGAC_v2_gene33157, Tp57577_TGAC_v2_gene35841, Tp57577_TGAC_v2_gene28039, Tp57577_TGAC_v2_gene34863, Tp57577_TGAC_v2_gene4741, Tp57577_TGAC_v2_gene34058,
Tp57577_TGAC_v2_gene20935, Tp57577_TGAC_v2_gene14140, Tp57577_TGAC_v2_gene34472, Tp57577_TGAC_v2_gene32012, Tp57577_TGAC_v2_gene11038, Tp57577_TGAC_v2_gene23141, Tp57577_TGAC_v2_gene33051, Tp57577_TGAC_v2_gene25699, Tp57577_TGAC_v2_gene31968, Tp57577_TGAC_v2_gene4877, Tp57577_TGAC_v2_gene25865, Tp57577_TGAC_v2_gene4428, Tp57577_TGAC_v2_gene20866, Tp57577_TGAC_v2_gene40483, Tp57577_TGAC_v2_gene23796, Tp57577_TGAC_v2_gene27054, Tp57577_TGAC_v2_gene1995, Tp57577_TGAC_v2_gene40714, Tp57577_TGAC_v2_gene16368, Tp57577_TGAC_v2_gene17024, Tp57577_TGAC_v2_gene31110, Tp57577_TGAC_v2_gene21624, Tp57577_TGAC_v2_gene15867, Tp57577_TGAC_v2_gene27756, Tp57577_TGAC_v2_gene21472,
Tp57577_TGAC_v2_gene30930, Tp57577_TGAC_v2_gene12549, Tp57577_TGAC_v2_gene614, Tp57577_TGAC_v2_gene9573, Tp57577_TGAC_v2_gene13819, Tp57577_TGAC_v2_gene11640, Tp57577_TGAC_v2_gene36586, Tp57577_TGAC_v2_gene24775, Tp57577_TGAC_v2_gene7838, Tp57577_TGAC_v2_gene16143, Tp57577_TGAC_v2_gene5790, Tp57577_TGAC_v2_gene2415, Tp57577_TGAC_v2_gene7597
